GMP biosynthesis in Williamsoniiplasma somnilux

Class: Purine metabolism. Proteins placed by automatic annotation (unreviewed entries).

Sub-pathway: GMP from XMP (L-Gln route)
Step 1 of 1: GMP synthase (glutamine-hydrolyzing) (EC 6.3.5.2). Genes: guaA (ESOMN_v1c00950, A0A2K8NXD2)
  XMP + L-glutamine + ATP + H2O = GMP + L-glutamate + AMP + diphosphate + 2 H(+) [RHEA:11680]
